MapMan bin: RNA processing > ribonuclease activities > RNA-dependent RNase P complex > component RPP21
Species: Arabidopsis thaliana
Database: MapMan bin assignment (PLAZA 5.0)
Identifier: 16.6.3.7
Parent bin: RNA processing > ribonuclease activities > RNA-dependent RNase P complex

Genes assigned to this bin (1):
- AT5G41270 (RNase P Rpr2/Rpp21 subunit domain protein)
